Organism: Boechera stricta
Source: PlantRegMap (part 1 of 3)
Method: promoter scan with the factor's binding motif, no further support

Genes with the motif in their promoter (4179):
Bostr.26675s0035, Bostr.12659s0398, Bostr.25993s0343, Bostr.0568s0421, Bostr.26527s0425, Bostr.3288s0009, Bostr.3288s0144, Bostr.25219s0117, Bostr.7128s0497, Bostr.19424s0228, Bostr.5022s0089, Bostr.3640s0127, Bostr.10040s0063, Bostr.7128s0547, Bostr.10064s0059, Bostr.23794s0614, Bostr.1460s0191, Bostr.26675s0343, Bostr.25993s0459, Bostr.13129s0054, Bostr.15697s0442, Bostr.13129s0357, Bostr.20505s0024, Bostr.20129s0457, Bostr.7867s0979,
Bostr.10064s0075, Bostr.26833s0798, Bostr.10273s0456, Bostr.25219s0312, Bostr.2618s0062, Bostr.18351s0243, Bostr.19424s0142, Bostr.0556s0339, Bostr.26833s0207, Bostr.0556s0123, Bostr.13129s0506, Bostr.9638s0123, Bostr.7867s0666, Bostr.0124s0097, Bostr.2021s0062, Bostr.4824s0033, Bostr.18351s0063, Bostr.30057s0027, Bostr.15774s0218, Bostr.26833s0536, Bostr.3288s0195, Bostr.26833s0346, Bostr.25463s0321, Bostr.10273s0097, Bostr.7305s0034,
Bostr.26675s0311, Bostr.2128s0078, Bostr.14419s0061, Bostr.2618s0013, Bostr.15697s0153, Bostr.13671s0214, Bostr.22252s0158, Bostr.26527s0432, Bostr.19424s0412, Bostr.0568s0326, Bostr.2128s0137, Bostr.0568s0072, Bostr.22252s0367, Bostr.12659s0078, Bostr.10689s0059, Bostr.13158s0193, Bostr.10199s0099, Bostr.20129s0109, Bostr.28625s0228, Bostr.3359s0067, Bostr.15774s0101, Bostr.26833s0545, Bostr.26833s0261, Bostr.26675s0228, Bostr.28794s0005,
Bostr.8819s0080, Bostr.26527s0438, Bostr.28625s0189, Bostr.10273s0295, Bostr.22252s0075, Bostr.10199s0114, Bostr.3288s0190, Bostr.3751s0004, Bostr.19424s0354, Bostr.25993s0587, Bostr.2128s0005, Bostr.7128s0605, Bostr.13129s0180, Bostr.22157s0020, Bostr.13671s0175, Bostr.0597s0087, Bostr.0568s0430, Bostr.0568s0167, Bostr.15774s0233, Bostr.26527s0213, Bostr.13671s0470, Bostr.26675s0216, Bostr.26833s0753, Bostr.13175s0024, Bostr.0597s0019,
Bostr.0124s0191, Bostr.10689s0135, Bostr.9638s0120, Bostr.10689s0042, Bostr.2618s0037, Bostr.9638s0040, Bostr.7867s0009, Bostr.19046s0071, Bostr.15697s0279, Bostr.15774s0323, Bostr.25219s0413, Bostr.0124s0087, Bostr.24513s0008, Bostr.17775s0029, Bostr.1040s0035, Bostr.10689s0039, Bostr.28794s0033, Bostr.2199s0014, Bostr.3359s0136, Bostr.22252s0217, Bostr.6251s0077, Bostr.6864s0070, Bostr.3148s0079, Bostr.9345s0018, Bostr.26833s0460,
Bostr.12659s0143, Bostr.10040s0061, Bostr.7128s0090, Bostr.12302s0130, Bostr.0124s0139, Bostr.25463s0393, Bostr.13129s0206, Bostr.7867s1353, Bostr.7903s0094, Bostr.13671s0164, Bostr.13158s0272, Bostr.16335s0018, Bostr.25494s0040, Bostr.0556s0587, Bostr.0556s0712, Bostr.29044s0101, Bostr.30275s0138, Bostr.10199s0106, Bostr.20055s0020, Bostr.0556s0253, Bostr.15697s0202, Bostr.26527s0285, Bostr.0568s0362, Bostr.3640s0064, Bostr.0697s0005,
Bostr.0568s0101, Bostr.3288s0189, Bostr.7867s1104, Bostr.15774s0096, Bostr.19424s0831, Bostr.1460s0192, Bostr.26675s0356, Bostr.26326s0037, Bostr.7128s0017, Bostr.25219s0497, Bostr.25542s0176, Bostr.6251s0053, Bostr.2902s0137, Bostr.26675s0181, Bostr.13158s0173, Bostr.30275s0039, Bostr.28625s0184, Bostr.26833s0964, Bostr.30275s0257, Bostr.13129s0303, Bostr.0556s0303, Bostr.15697s0127, Bostr.2021s0111, Bostr.26527s0145, Bostr.7128s0563,
Bostr.0556s0349, Bostr.22252s0208, Bostr.6864s0254, Bostr.9345s0006, Bostr.15697s0231, Bostr.20129s0374, Bostr.18351s0013, Bostr.15860s0004, Bostr.0556s0735, Bostr.10273s0381, Bostr.26833s0899, Bostr.3148s0029, Bostr.7867s0532, Bostr.7867s0544, Bostr.26833s0905, Bostr.3640s0030, Bostr.18473s0082, Bostr.10040s0122, Bostr.26527s0278, Bostr.29246s0027, Bostr.26833s0356, Bostr.19424s1136, Bostr.7867s0449, Bostr.11793s0039, Bostr.2902s0212,
Bostr.19424s0778, Bostr.29044s0052, Bostr.27991s0055, Bostr.26326s0077, Bostr.10040s0056, Bostr.7128s0567, Bostr.2570s0127, Bostr.26833s0397, Bostr.23794s0531, Bostr.26675s0251, Bostr.20505s0115, Bostr.15774s0080, Bostr.23794s0436, Bostr.9345s0014, Bostr.29827s0027, Bostr.7128s0459, Bostr.26675s0384, Bostr.0124s0079, Bostr.20505s0177, Bostr.24399s0045, Bostr.26959s0004, Bostr.5022s0112, Bostr.13208s0022, Bostr.0568s0517, Bostr.26613s0009,
Bostr.0568s0090, Bostr.7867s0638, Bostr.20055s0038, Bostr.1460s0148, Bostr.5325s0113, Bostr.25463s0314, Bostr.25219s0146, Bostr.25993s0408, Bostr.21942s0016, Bostr.10689s0082, Bostr.0556s0030, Bostr.20129s0398, Bostr.23794s0079, Bostr.10058s0031, Bostr.23794s0065, Bostr.7128s0105, Bostr.13671s0190, Bostr.2618s0012, Bostr.10689s0097, Bostr.0556s0280, Bostr.5022s0123, Bostr.20055s0072, Bostr.10273s0004, Bostr.26833s0331, Bostr.3359s0030,
Bostr.14547s0024, Bostr.10040s0059, Bostr.30275s0408, Bostr.6864s0035, Bostr.13671s0243, Bostr.15774s0025, Bostr.26527s0153, Bostr.23794s0432, Bostr.2570s0282, Bostr.3148s0047, Bostr.7200s0123, Bostr.7365s0018, Bostr.25219s0479, Bostr.12302s0148, Bostr.26675s0235, Bostr.28794s0021, Bostr.25542s0120, Bostr.18351s0001, Bostr.8169s0037, Bostr.13158s0344, Bostr.12302s0004, Bostr.18351s0181, Bostr.7867s0338, Bostr.22157s0002, Bostr.0124s0104,
Bostr.29827s0180, Bostr.13671s0203, Bostr.10273s0077, Bostr.3742s0001, Bostr.22252s0066, Bostr.20129s0444, Bostr.19424s1108, Bostr.25542s0107, Bostr.18351s0433, Bostr.0556s0510, Bostr.7867s1463, Bostr.26527s0254, Bostr.25219s0031, Bostr.20129s0521, Bostr.19424s0533, Bostr.30275s0448, Bostr.20129s0014, Bostr.13158s0271, Bostr.13129s0185, Bostr.20505s0044, Bostr.18722s0001, Bostr.30275s0415, Bostr.10689s0134, Bostr.23794s0011, Bostr.5325s0019,
Bostr.0124s0057, Bostr.7867s1458, Bostr.26833s0535, Bostr.0568s0520, Bostr.10064s0039, Bostr.20129s0410, Bostr.7867s0755, Bostr.25463s0429, Bostr.19424s0304, Bostr.26326s0168, Bostr.25993s0513, Bostr.7128s0409, Bostr.2902s0385, Bostr.10273s0191, Bostr.26959s0292, Bostr.26833s0156, Bostr.18473s0129, Bostr.23794s0357, Bostr.8169s0012, Bostr.10273s0407, Bostr.26833s0643, Bostr.7867s1113, Bostr.18351s0006, Bostr.26833s0414, Bostr.26959s0235,
Bostr.28243s0049, Bostr.25993s0149, Bostr.2983s0064, Bostr.26675s0286, Bostr.15697s0158, Bostr.10199s0117, Bostr.12645s0020, Bostr.26833s0255, Bostr.7867s0132, Bostr.13158s0027, Bostr.20129s0524, Bostr.26959s0113, Bostr.7200s0148, Bostr.8819s0152, Bostr.20903s0018, Bostr.6128s0004, Bostr.3288s0046, Bostr.27895s0018, Bostr.25993s0071, Bostr.25849s0001, Bostr.20129s0501, Bostr.26959s0107, Bostr.8819s0143, Bostr.10689s0089, Bostr.6758s0057,
Bostr.8169s0047, Bostr.25219s0208, Bostr.23794s0773, Bostr.13404s0049, Bostr.13671s0462, Bostr.3877s0015, Bostr.13129s0396, Bostr.13671s0414, Bostr.15774s0107, Bostr.18473s0057, Bostr.29044s0118, Bostr.30275s0356, Bostr.29505s0035, Bostr.0597s0028, Bostr.10273s0156, Bostr.30275s0394, Bostr.27991s0017, Bostr.28243s0006, Bostr.13671s0252, Bostr.15697s0168, Bostr.26675s0371, Bostr.25993s0361, Bostr.15697s0064, Bostr.20055s0011, Bostr.22157s0134,
Bostr.26527s0245, Bostr.9345s0040, Bostr.2902s0101, Bostr.10273s0096, Bostr.28625s0206, Bostr.19424s0327, Bostr.15774s0031, Bostr.27895s0126, Bostr.10058s0052, Bostr.2983s0222, Bostr.20129s0522, Bostr.26833s0146, Bostr.13129s0238, Bostr.2570s0064, Bostr.6758s0048, Bostr.7128s0055, Bostr.13671s0215, Bostr.7867s0952, Bostr.18351s0098, Bostr.28243s0041, Bostr.6251s0060, Bostr.24614s0001, Bostr.26675s0154, Bostr.13671s0216, Bostr.13208s0002,
Bostr.15697s0083, Bostr.26959s0137, Bostr.18473s0229, Bostr.30275s0417, Bostr.0556s0013, Bostr.2902s0060, Bostr.18351s0178, Bostr.24513s0138, Bostr.13671s0163, Bostr.3148s0067, Bostr.20505s0135, Bostr.10058s0030, Bostr.23794s0508, Bostr.3288s0106, Bostr.15697s0094, Bostr.3148s0003, Bostr.7867s0789, Bostr.7128s0699, Bostr.3359s0123, Bostr.11793s0065, Bostr.0568s0293, Bostr.13158s0105, Bostr.23794s0525, Bostr.1040s0022, Bostr.0597s0168,
Bostr.0556s0531, Bostr.23997s0011, Bostr.0568s0274, Bostr.0568s0456, Bostr.25219s0260, Bostr.11352s0001, Bostr.19046s0060, Bostr.6864s0167, Bostr.30275s0229, Bostr.13158s0248, Bostr.2392s0019, Bostr.20129s0085, Bostr.7867s1183, Bostr.26833s0701, Bostr.20505s0060, Bostr.18351s0245, Bostr.7867s0300, Bostr.26959s0099, Bostr.19424s0555, Bostr.18813s0002, Bostr.22252s0323, Bostr.7903s0141, Bostr.25463s0120, Bostr.25993s0061, Bostr.29044s0066,
Bostr.0556s0716, Bostr.7867s0596, Bostr.0697s0093, Bostr.26675s0204, Bostr.28625s0071, Bostr.25219s0421, Bostr.11568s0028, Bostr.26527s0469, Bostr.25542s0187, Bostr.25463s0019, Bostr.7128s0075, Bostr.11793s0120, Bostr.10064s0076, Bostr.18351s0251, Bostr.27895s0033, Bostr.12659s0343, Bostr.22252s0137, Bostr.0568s0157, Bostr.26833s0130, Bostr.18473s0316, Bostr.22157s0166, Bostr.26527s0151, Bostr.26959s0185, Bostr.25219s0053, Bostr.11774s0002,
Bostr.7867s1477, Bostr.25463s0347, Bostr.7128s0294, Bostr.25849s0023, Bostr.7200s0005, Bostr.13129s0223, Bostr.7867s0395, Bostr.12659s0268, Bostr.2570s0115, Bostr.19424s1095, Bostr.16335s0030, Bostr.25463s0343, Bostr.14547s0025, Bostr.7867s1609, Bostr.25993s0357, Bostr.19424s1069, Bostr.25993s0374, Bostr.23794s0042, Bostr.6864s0121, Bostr.12302s0119, Bostr.15697s0460, Bostr.25463s0231, Bostr.6864s0039, Bostr.29223s0169, Bostr.26833s0133,
Bostr.28625s0238, Bostr.7903s0137, Bostr.26833s0655, Bostr.25993s0481, Bostr.18473s0165, Bostr.25993s0010, Bostr.3359s0144, Bostr.10040s0079, Bostr.23794s0794, Bostr.15774s0186, Bostr.0556s0509, Bostr.2618s0025, Bostr.0568s0402, Bostr.25219s0368, Bostr.19424s1074, Bostr.0568s0258, Bostr.7128s0009, Bostr.12659s0028, Bostr.26833s0164, Bostr.3148s0041, Bostr.12659s0137, Bostr.25219s0447, Bostr.19424s0490, Bostr.15774s0099, Bostr.30275s0048,
Bostr.26959s0188, Bostr.7867s0231, Bostr.11568s0029, Bostr.15697s0304, Bostr.24281s0001, Bostr.30275s0280, Bostr.30275s0300, Bostr.30275s0160, Bostr.12645s0001, Bostr.13129s0198, Bostr.26527s0060, Bostr.7867s1117, Bostr.26833s0527, Bostr.13175s0017, Bostr.7200s0031, Bostr.7200s0178, Bostr.26527s0399, Bostr.23794s0592, Bostr.26833s0883, Bostr.7903s0139, Bostr.18473s0182, Bostr.19424s0775, Bostr.28625s0120, Bostr.25993s0470, Bostr.22157s0154,
Bostr.29505s0041, Bostr.25463s0067, Bostr.7128s0344, Bostr.25463s0071, Bostr.19046s0036, Bostr.7867s0226, Bostr.26833s0131, Bostr.29827s0014, Bostr.3288s0088, Bostr.2902s0145, Bostr.12659s0170, Bostr.7128s0462, Bostr.0124s0147, Bostr.0697s0033, Bostr.7867s1626, Bostr.3279s0020, Bostr.3288s0103, Bostr.0597s0201, Bostr.25542s0215, Bostr.19424s0486, Bostr.7867s1126, Bostr.2983s0077, Bostr.19424s0722, Bostr.13129s0375, Bostr.10273s0294,
Bostr.2618s0054, Bostr.12659s0096, Bostr.19424s0139, Bostr.30275s0323, Bostr.23794s0741, Bostr.0556s0103, Bostr.2570s0056, Bostr.3288s0212, Bostr.29223s0068, Bostr.22157s0039, Bostr.25219s0243, Bostr.20129s0273, Bostr.22252s0069, Bostr.28243s0048, Bostr.3359s0051, Bostr.15697s0154, Bostr.29044s0090, Bostr.26675s0081, Bostr.26326s0164, Bostr.0556s0415, Bostr.0556s0620, Bostr.15774s0103, Bostr.26833s0735, Bostr.7867s0430, Bostr.23794s0299,
Bostr.25463s0344, Bostr.29827s0146, Bostr.27895s0108, Bostr.29827s0060, Bostr.19424s0342, Bostr.30275s0306, Bostr.25993s0019, Bostr.19424s0525, Bostr.9638s0062, Bostr.12659s0083, Bostr.23794s0395, Bostr.7867s0238, Bostr.11793s0095, Bostr.12659s0416, Bostr.25463s0178, Bostr.7867s1296, Bostr.23794s0196, Bostr.2983s0084, Bostr.0568s0287, Bostr.0697s0032, Bostr.7128s0099, Bostr.2983s0071, Bostr.29827s0233, Bostr.23794s0868, Bostr.0556s0297,
Bostr.25494s0026, Bostr.13671s0007, Bostr.7867s0465, Bostr.25542s0166, Bostr.3279s0021, Bostr.26326s0084, Bostr.20129s0088, Bostr.26675s0130, Bostr.3359s0166, Bostr.29505s0036, Bostr.14419s0042, Bostr.7867s0117, Bostr.0697s0096, Bostr.0568s0022, Bostr.19424s0409, Bostr.11214s0001, Bostr.18473s0386, Bostr.26959s0088, Bostr.2021s0036, Bostr.18473s0193, Bostr.23794s0317, Bostr.7867s0972, Bostr.19424s1140, Bostr.2570s0203, Bostr.0556s0205,
Bostr.19046s0063, Bostr.25993s0016, Bostr.13671s0219, Bostr.25993s0444, Bostr.3640s0074, Bostr.13158s0339, Bostr.26326s0132, Bostr.26527s0080, Bostr.15774s0112, Bostr.13671s0170, Bostr.10273s0362, Bostr.7867s0247, Bostr.7365s0028, Bostr.7200s0145, Bostr.25219s0546, Bostr.3877s0010, Bostr.15697s0305, Bostr.22252s0350, Bostr.29827s0254, Bostr.5325s0028, Bostr.13158s0072, Bostr.13671s0110, Bostr.28625s0296, Bostr.2902s0305, Bostr.12659s0003,
Bostr.2983s0043, Bostr.26833s0521, Bostr.20903s0144, Bostr.19424s0630, Bostr.7867s0831, Bostr.19424s0524, Bostr.24399s0037, Bostr.12659s0042, Bostr.7867s1511, Bostr.5325s0134, Bostr.23794s0696, Bostr.3148s0033, Bostr.0556s0121, Bostr.8169s0055, Bostr.3288s0074, Bostr.28625s0239, Bostr.18351s0293, Bostr.26833s0548, Bostr.25219s0502, Bostr.22252s0317, Bostr.23794s0048, Bostr.20903s0108, Bostr.13208s0006, Bostr.26833s0782, Bostr.26833s0916,
Bostr.7305s0022, Bostr.3288s0164, Bostr.18473s0244, Bostr.7128s0637, Bostr.25219s0550, Bostr.7867s0161, Bostr.0568s0186, Bostr.26833s0067, Bostr.19424s0351, Bostr.22252s0029, Bostr.25542s0202, Bostr.7128s0435, Bostr.7128s0676, Bostr.24340s0009, Bostr.10040s0227, Bostr.2021s0022, Bostr.29827s0283, Bostr.15697s0224, Bostr.26833s0028, Bostr.18473s0323, Bostr.10689s0084, Bostr.19424s0548, Bostr.7867s0373, Bostr.8169s0056, Bostr.13158s0325,
Bostr.26959s0158, Bostr.26833s0453, Bostr.3877s0033, Bostr.20129s0129, Bostr.26326s0047, Bostr.26959s0007, Bostr.9017s0009, Bostr.3359s0079, Bostr.2570s0072, Bostr.26675s0295, Bostr.15697s0379, Bostr.2902s0401, Bostr.29505s0027, Bostr.0556s0481, Bostr.28625s0261, Bostr.12659s0244, Bostr.7128s0653, Bostr.23794s0784, Bostr.3148s0118, Bostr.15697s0257, Bostr.10689s0052, Bostr.7867s1035, Bostr.19424s0383, Bostr.16335s0068, Bostr.20903s0040,
Bostr.19424s0765, Bostr.18473s0334, Bostr.3148s0170, Bostr.29044s0078, Bostr.26833s0780, Bostr.25993s0490, Bostr.2983s0039, Bostr.14547s0001, Bostr.20129s0215, Bostr.16335s0066, Bostr.5325s0061, Bostr.13129s0237, Bostr.26959s0105, Bostr.18351s0271, Bostr.26959s0305, Bostr.18351s0234, Bostr.20129s0485, Bostr.23794s0799, Bostr.26833s0147, Bostr.7867s1558, Bostr.2128s0076, Bostr.16335s0002, Bostr.2128s0066, Bostr.7867s0969, Bostr.29827s0064,
Bostr.20903s0140, Bostr.2570s0215, Bostr.26675s0368, Bostr.3640s0153, Bostr.15654s0011, Bostr.13208s0020, Bostr.3288s0132, Bostr.10273s0216, Bostr.6251s0065, Bostr.13671s0443, Bostr.28625s0188, Bostr.20129s0234, Bostr.27895s0047, Bostr.2983s0006, Bostr.0568s0560, Bostr.28625s0289, Bostr.19424s0613, Bostr.27991s0163, Bostr.25993s0187, Bostr.26326s0053, Bostr.13671s0421, Bostr.22252s0368, Bostr.3148s0238, Bostr.7128s0493, Bostr.10273s0405,
Bostr.13129s0398, Bostr.26959s0203, Bostr.11568s0001, Bostr.30275s0272, Bostr.20505s0185, Bostr.15774s0094, Bostr.26527s0076, Bostr.30275s0279, Bostr.25542s0066, Bostr.15654s0053, Bostr.8819s0173, Bostr.0556s0579, Bostr.3148s0179, Bostr.12659s0364, Bostr.2902s0053, Bostr.2199s0040, Bostr.2570s0306, Bostr.2983s0208, Bostr.26675s0420, Bostr.7903s0096, Bostr.13129s0188, Bostr.10199s0019, Bostr.2983s0215, Bostr.26833s0407, Bostr.23204s0001,
Bostr.9600s0023, Bostr.7128s0159, Bostr.19424s0763, Bostr.8819s0105, Bostr.28625s0253, Bostr.5224s0014, Bostr.2570s0301, Bostr.23794s0144, Bostr.13158s0055, Bostr.23794s0848, Bostr.7128s0226, Bostr.25463s0315, Bostr.8819s0016, Bostr.20129s0425, Bostr.25993s0113, Bostr.26833s0481, Bostr.13129s0366, Bostr.2902s0067, Bostr.2570s0145, Bostr.27895s0119, Bostr.7128s0131, Bostr.0556s0064, Bostr.19424s0922, Bostr.19424s0715, Bostr.8819s0004,
Bostr.7867s1506, Bostr.13129s0010, Bostr.9586s0002, Bostr.5022s0016, Bostr.15654s0002, Bostr.10273s0260, Bostr.6864s0133, Bostr.7867s0171, Bostr.19424s0801, Bostr.10064s0077, Bostr.7867s0399, Bostr.2570s0342, Bostr.20505s0092, Bostr.1460s0043, Bostr.12659s0216, Bostr.15412s0001, Bostr.0597s0046, Bostr.14419s0070, Bostr.28625s0036, Bostr.7128s0552, Bostr.17016s0021, Bostr.4825s0018, Bostr.6864s0107, Bostr.0568s0158, Bostr.2902s0001,
Bostr.26675s0290, Bostr.18351s0037, Bostr.1460s0146, Bostr.23794s0528, Bostr.29827s0201, Bostr.7200s0062, Bostr.3148s0053, Bostr.2021s0125, Bostr.7867s0528, Bostr.18473s0178, Bostr.28625s0225, Bostr.25542s0148, Bostr.26675s0139, Bostr.15774s0102, Bostr.6758s0006, Bostr.25849s0007, Bostr.30275s0329, Bostr.8647s0001, Bostr.7305s0070, Bostr.6864s0020, Bostr.15697s0033, Bostr.25375s0021, Bostr.30057s0005, Bostr.23794s0067, Bostr.26675s0409,
Bostr.25219s0065, Bostr.12645s0025, Bostr.6864s0263, Bostr.2570s0034, Bostr.19424s0169, Bostr.15697s0080, Bostr.26959s0310, Bostr.26959s0431, Bostr.15697s0118, Bostr.3148s0103, Bostr.24399s0007, Bostr.13671s0078, Bostr.13671s0391, Bostr.7867s1283, Bostr.2128s0068, Bostr.2128s0104, Bostr.23997s0001, Bostr.9638s0001, Bostr.19424s0807, Bostr.27895s0039, Bostr.10689s0112, Bostr.2902s0005, Bostr.29044s0020, Bostr.7128s0107, Bostr.23794s0050,
Bostr.20129s0493, Bostr.15774s0281, Bostr.3640s0133, Bostr.24513s0193, Bostr.25463s0089, Bostr.25494s0036, Bostr.12659s0382, Bostr.13158s0010, Bostr.30275s0016, Bostr.19427s0057, Bostr.30275s0222, Bostr.19424s0013, Bostr.20129s0050, Bostr.3640s0118, Bostr.29827s0163, Bostr.23794s0243, Bostr.7867s1063, Bostr.19424s0664, Bostr.19424s1072, Bostr.9345s0050, Bostr.2983s0180, Bostr.0568s0173, Bostr.2128s0099, Bostr.28625s0302, Bostr.15697s0299,
Bostr.15774s0295, Bostr.26833s0074, Bostr.25993s0520, Bostr.26833s0326, Bostr.24399s0061, Bostr.6251s0012, Bostr.7867s0710, Bostr.20129s0401, Bostr.20055s0008, Bostr.2902s0358, Bostr.19424s0413, Bostr.10199s0037, Bostr.9638s0004, Bostr.3359s0110, Bostr.25993s0189, Bostr.25993s0059, Bostr.6371s0001, Bostr.2983s0041, Bostr.30275s0015, Bostr.0124s0070, Bostr.13671s0287, Bostr.0556s0584, Bostr.7128s0436, Bostr.7128s0700, Bostr.3877s0006,
Bostr.26326s0113, Bostr.25219s0315, Bostr.13129s0059, Bostr.6864s0099, Bostr.26833s0673, Bostr.16335s0027, Bostr.25542s0134, Bostr.4824s0052, Bostr.13671s0119, Bostr.7903s0083, Bostr.25542s0071, Bostr.12938s0005, Bostr.0697s0058, Bostr.28625s0268, Bostr.26675s0276, Bostr.22252s0348, Bostr.26326s0028, Bostr.26959s0135, Bostr.18351s0238, Bostr.30275s0030, Bostr.15654s0095, Bostr.23146s0001, Bostr.24513s0194, Bostr.9686s0009, Bostr.19424s0248,
Bostr.2021s0039, Bostr.22252s0215, Bostr.29223s0056, Bostr.0597s0092, Bostr.1460s0086, Bostr.25219s0450, Bostr.9638s0099, Bostr.7200s0040, Bostr.10273s0349, Bostr.19424s0701, Bostr.11774s0004, Bostr.0556s0272, Bostr.22252s0341, Bostr.2902s0377, Bostr.0697s0026, Bostr.10040s0312, Bostr.29827s0236, Bostr.10273s0136, Bostr.26833s0007, Bostr.26675s0403, Bostr.13671s0407, Bostr.7305s0074, Bostr.13083s0005, Bostr.12659s0063, Bostr.25993s0135,
Bostr.7200s0014, Bostr.12659s0054, Bostr.0556s0003, Bostr.28243s0036, Bostr.13158s0041, Bostr.22252s0116, Bostr.8819s0012, Bostr.6758s0058, Bostr.7903s0039, Bostr.30275s0233, Bostr.15697s0376, Bostr.25463s0189, Bostr.11774s0005, Bostr.19046s0020, Bostr.10040s0214, Bostr.7128s0414, Bostr.19424s1073, Bostr.7867s0380, Bostr.5022s0019, Bostr.3288s0086, Bostr.13671s0238, Bostr.3148s0193, Bostr.2983s0194, Bostr.28625s0270, Bostr.7867s0594,
Bostr.7128s0396, Bostr.2392s0042, Bostr.7867s0437, Bostr.3288s0110, Bostr.0556s0433, Bostr.7867s1533, Bostr.25993s0168, Bostr.30275s0187, Bostr.6864s0112, Bostr.5325s0140, Bostr.6864s0166, Bostr.13158s0328, Bostr.18351s0188, Bostr.20505s0072, Bostr.7867s0891, Bostr.25993s0290, Bostr.13208s0015, Bostr.3640s0048, Bostr.25219s0022, Bostr.11214s0003, Bostr.26833s0543, Bostr.20129s0159, Bostr.3288s0020, Bostr.13671s0346, Bostr.23794s0218,
Bostr.10273s0376, Bostr.20129s0095, Bostr.26326s0023, Bostr.24513s0070, Bostr.13671s0420, Bostr.26527s0376, Bostr.0597s0151, Bostr.25463s0080, Bostr.19424s0256, Bostr.11793s0007, Bostr.15697s0446, Bostr.12659s0079, Bostr.3288s0116, Bostr.15697s0331, Bostr.7867s0799, Bostr.26959s0170, Bostr.19424s0563, Bostr.7867s0730, Bostr.26527s0099, Bostr.26959s0234, Bostr.6251s0088, Bostr.0556s0227, Bostr.7867s1139, Bostr.7903s0091, Bostr.30275s0043,
Bostr.10199s0104, Bostr.22252s0334, Bostr.12302s0067, Bostr.18351s0382, Bostr.7128s0293, Bostr.7365s0003, Bostr.7903s0027, Bostr.2199s0008, Bostr.0568s0170, Bostr.28243s0053, Bostr.2128s0145, Bostr.13158s0291, Bostr.24513s0144, Bostr.0556s0400, Bostr.26959s0373, Bostr.25993s0339, Bostr.30275s0114, Bostr.7867s1284, Bostr.12659s0075, Bostr.20505s0079, Bostr.26326s0172, Bostr.29827s0087, Bostr.15697s0261, Bostr.25219s0064, Bostr.19427s0059,
Bostr.18351s0283, Bostr.19424s0616, Bostr.10689s0136, Bostr.20505s0173, Bostr.20129s0236, Bostr.18473s0016, Bostr.26959s0419, Bostr.18351s0351, Bostr.23794s0342, Bostr.7903s0008, Bostr.6251s0046, Bostr.2618s0061, Bostr.13404s0036, Bostr.7128s0588, Bostr.29044s0102, Bostr.15774s0060, Bostr.29223s0133, Bostr.10273s0180, Bostr.6251s0022, Bostr.10273s0355, Bostr.12645s0011, Bostr.0597s0187, Bostr.26675s0113, Bostr.13208s0048, Bostr.13129s0305,
Bostr.0568s0325, Bostr.2392s0016, Bostr.10273s0274, Bostr.10273s0464, Bostr.26527s0150, Bostr.7200s0052, Bostr.25219s0051, Bostr.20129s0375, Bostr.15697s0429, Bostr.1460s0064, Bostr.26675s0108, Bostr.13944s0002, Bostr.18473s0076, Bostr.0568s0244, Bostr.20505s0143, Bostr.13671s0313, Bostr.22252s0241, Bostr.7867s1412, Bostr.26675s0117, Bostr.24513s0062, Bostr.11793s0097, Bostr.30275s0454, Bostr.2983s0009, Bostr.12659s0080, Bostr.2618s0035,
Bostr.2983s0182, Bostr.20903s0141, Bostr.10040s0004, Bostr.2570s0045, Bostr.26326s0124, Bostr.10273s0382, Bostr.26833s0305, Bostr.25219s0222, Bostr.6864s0241, Bostr.10689s0086, Bostr.25570s0019, Bostr.19424s0120, Bostr.27991s0171, Bostr.29827s0150, Bostr.20055s0044, Bostr.0124s0032, Bostr.7867s0588, Bostr.22252s0133, Bostr.13158s0148, Bostr.6864s0210, Bostr.25542s0059, Bostr.2570s0121, Bostr.26959s0290, Bostr.7903s0029, Bostr.25219s0326,
Bostr.2983s0136, Bostr.20129s0242, Bostr.0568s0019, Bostr.13083s0013, Bostr.29223s0167, Bostr.15774s0261, Bostr.26527s0135, Bostr.26527s0042, Bostr.27991s0149, Bostr.5224s0005, Bostr.7305s0019, Bostr.13671s0256, Bostr.30275s0389, Bostr.10040s0273, Bostr.0568s0516, Bostr.7128s0442, Bostr.6864s0051, Bostr.27991s0132, Bostr.0568s0480, Bostr.0568s0131, Bostr.9345s0051, Bostr.18473s0134, Bostr.10199s0051, Bostr.23794s0805, Bostr.26675s0425,
Bostr.19424s0398, Bostr.29246s0018, Bostr.5325s0017, Bostr.7128s0391, Bostr.10199s0004, Bostr.10273s0011, Bostr.15774s0139, Bostr.26833s0333, Bostr.0568s0355, Bostr.26527s0079, Bostr.23794s0167, Bostr.19424s1122, Bostr.28625s0090, Bostr.26675s0014, Bostr.20129s0181, Bostr.0568s0203, Bostr.7867s1411, Bostr.7867s1377, Bostr.30275s0327, Bostr.25542s0177, Bostr.26326s0106, Bostr.21942s0002, Bostr.20903s0104, Bostr.13671s0178, Bostr.7867s0813,
Bostr.1040s0004, Bostr.7867s1389, Bostr.19424s0615, Bostr.3877s0018, Bostr.13158s0083, Bostr.27895s0080, Bostr.26527s0065, Bostr.25993s0131, Bostr.3877s0012, Bostr.6864s0261, Bostr.0556s0038, Bostr.10199s0092, Bostr.0568s0092, Bostr.18351s0132, Bostr.20129s0407, Bostr.3148s0043, Bostr.23794s0289, Bostr.6251s0075, Bostr.6864s0170, Bostr.13175s0098, Bostr.1774s0033, Bostr.27991s0027, Bostr.7128s0287, Bostr.7867s0472, Bostr.7867s0255,
Bostr.7867s1157, Bostr.25993s0257, Bostr.0124s0111, Bostr.28625s0133, Bostr.18473s0120, Bostr.10199s0027, Bostr.1460s0067, Bostr.1040s0024, Bostr.15697s0129, Bostr.26675s0448, Bostr.29827s0043, Bostr.21132s0010, Bostr.22157s0105, Bostr.18351s0019, Bostr.22252s0318, Bostr.30275s0311, Bostr.0568s0306, Bostr.23794s0772, Bostr.0556s0152, Bostr.10689s0015, Bostr.18351s0303, Bostr.2570s0309, Bostr.26833s0801, Bostr.22252s0067, Bostr.2570s0006,
Bostr.26613s0003, Bostr.10199s0150, Bostr.12659s0127, Bostr.20129s0525, Bostr.18473s0162, Bostr.29827s0139, Bostr.6251s0098, Bostr.0556s0611, Bostr.10273s0288, Bostr.1460s0007, Bostr.30275s0084, Bostr.13671s0363, Bostr.20129s0316, Bostr.1460s0135, Bostr.0568s0462, Bostr.13129s0288, Bostr.3288s0059, Bostr.0556s0798, Bostr.2570s0263, Bostr.25463s0102, Bostr.13129s0423, Bostr.6864s0033, Bostr.28794s0009, Bostr.25993s0185, Bostr.10040s0147,
Bostr.26527s0164, Bostr.19424s0755, Bostr.25219s0398, Bostr.7867s1037, Bostr.12659s0256, Bostr.7200s0083, Bostr.8705s0008, Bostr.13404s0020, Bostr.18473s0346, Bostr.1460s0110, Bostr.18351s0140, Bostr.29223s0210, Bostr.15774s0274, Bostr.22252s0343, Bostr.28625s0304, Bostr.20903s0119, Bostr.9638s0108, Bostr.26833s0980, Bostr.5763s0036, Bostr.25993s0134, Bostr.0124s0150, Bostr.0124s0165, Bostr.2570s0324, Bostr.0568s0563, Bostr.22157s0118,
Bostr.25219s0535, Bostr.19424s1075, Bostr.15697s0025, Bostr.24513s0080, Bostr.26959s0344, Bostr.16335s0031, Bostr.26833s0528, Bostr.7867s0527, Bostr.18473s0061, Bostr.9600s0046, Bostr.3288s0206, Bostr.26527s0104, Bostr.2983s0225, Bostr.7867s0087, Bostr.26326s0126, Bostr.29223s0178, Bostr.7867s0110, Bostr.25494s0045, Bostr.13129s0254, Bostr.5022s0033, Bostr.0568s0314, Bostr.26527s0276, Bostr.7128s0147, Bostr.15654s0025, Bostr.19424s0062,
Bostr.3148s0248, Bostr.3148s0270, Bostr.26527s0141, Bostr.30057s0074, Bostr.12659s0194, Bostr.18473s0279, Bostr.25219s0414, Bostr.2902s0098, Bostr.9741s0010, Bostr.19424s0666, Bostr.6251s0096, Bostr.2902s0344, Bostr.10273s0146, Bostr.15697s0427, Bostr.13175s0010, Bostr.10273s0070, Bostr.25463s0074, Bostr.4825s0013, Bostr.0568s0558, Bostr.7200s0046, Bostr.0556s0691, Bostr.8819s0021, Bostr.7305s0009, Bostr.15697s0289, Bostr.15697s0095

Regulon: Bostr.27991s0037 targets
